Organism: Bimuria novae-zelandiae CBS 107.79. Proteins placed by automatic annotation (unreviewed entries).

Sub-pathway: (S)-allantoin from urate
Step 1 of 3: factor independent urate hydroxylase (EC 1.7.3.3). Genes: BU23DRAFT_531000 (A0A6A5VB63)
  urate + O2 + H2O = 5-hydroxyisourate + H2O2 [RHEA:21368]

Pathway: urate degradation (purine metabolism) in Bimuria novae-zelandiae CBS 107.79.
